Organism: Methylophaga muralis. Proteins placed by automatic annotation (unreviewed entries).

Member: dTDP-4-dehydrorhamnose reductase (EC 1.1.1.133). Genes: rmlD (A9E74_01310, A0A1E3GSM7)
  dTDP-beta-L-rhamnose + NADP(+) = dTDP-4-dehydro-beta-L-rhamnose + NADPH + H(+) [RHEA:21796]

Pathway: LPS O-antigen biosynthesis (bacterial outer membrane biogenesis) in Methylophaga muralis.
